Pathway: Mismatch repair - Paenibacillus aurantius
KEGG pathway paun03430
Organism: Paenibacillus aurantius (Prokaryotes > Bacteria > Bacilli > Paenibacillus)
Genes are placed on KEGG's reference pathway by orthology. The organism may not use every step.
Class: Genetic Information Processing > Replication and repair

Genes
mutS (MJA45_16140): DNA mismatch repair protein MutS [K03555]
MJA45_21880: endonuclease MutS2 [K07456]
mutL (MJA45_16135): DNA mismatch repair endonuclease MutL [K03572]
pcrA (MJA45_00770): DNA helicase PcrA [K03657; EC 5.6.2.4]
helD (MJA45_02325): RNA polymerase recycling motor HelD [K03657; EC 5.6.2.4]
MJA45_05730: ATP-dependent helicase [K03657; EC 5.6.2.4]
MJA45_21080: ATP-binding domain-containing protein [K03657; EC 5.6.2.4]
xseA (MJA45_17340): exodeoxyribonuclease VII large subunit [K03601; EC 3.1.11.6]
xseB (MJA45_17335): exodeoxyribonuclease VII small subunit [K03602; EC 3.1.11.6]
recJ (MJA45_08260): single-stranded-DNA-specific exonuclease RecJ [K07462; EC 3.1.-.-]
ssb (MJA45_28490): single-stranded DNA-binding protein [K03111]
MJA45_20310: DNA polymerase III subunit alpha [K02337; EC 2.7.7.7]
MJA45_12355: PolC-type DNA polymerase III [K03763; EC 2.7.7.7]
dnaN (MJA45_00010): DNA polymerase III subunit beta [K02338; EC 2.7.7.7]
dnaX (MJA45_26140): DNA polymerase III subunit gamma/tau [K02343; EC 2.7.7.7]
holA (MJA45_10495): DNA polymerase III subunit delta [K02340; EC 2.7.7.7]
holB (MJA45_00830): DNA polymerase III subunit delta' [K02341; EC 2.7.7.7]
MJA45_03720: 3'-5' exonuclease [K02342; EC 2.7.7.7]
MJA45_19150: exonuclease domain-containing protein [K02342; EC 2.7.7.7]
ligA (MJA45_00775): NAD-dependent DNA ligase LigA [K01972; EC 6.5.1.2]
